Protoporphyrin-IX biosynthesis in Pseudomonas mosselii

Class: Porphyrin-containing compound metabolism. Proteins placed by automatic annotation (unreviewed entries).

Sub-pathway: 5-aminolevulinate from L-glutamyl-tRNA(Glu)
Step 1 of 2: glutamyl-tRNA reductase (EC 1.2.1.70). Genes: hemA (FEM01_08610, A0A5R8ZCM0)
  (S)-4-amino-5-oxopentanoate + tRNA(Glu) + NADP(+) = L-glutamyl-tRNA(Glu) + NADPH + H(+) [RHEA:12344]
Step 2 of 2: glutamate-1-semialdehyde 2,1-aminomutase (EC 5.4.3.8). Genes: hemL (FEM01_21165, A0A5R8YP98)
  (S)-4-amino-5-oxopentanoate = 5-aminolevulinate [RHEA:14265]

Sub-pathway: coproporphyrinogen-III from 5-aminolevulinate
Step 1 of 4: porphobilinogen synthase (EC 4.2.1.24). Genes: hemB (FEM01_21665, A0A5R8YNU3)
  2 5-aminolevulinate = porphobilinogen + 2 H2O + H(+) [RHEA:24064]
Step 2 of 4: hydroxymethylbilane synthase (EC 2.5.1.61). Genes: hemC (FEM01_16700, A0A5R8YVG4)
  4 porphobilinogen + H2O = hydroxymethylbilane + 4 NH4(+) [RHEA:13185]
Step 3 of 4: uroporphyrinogen-III synthase (EC 4.2.1.75). Genes: FEM01_16695 (A0A5R8YV30)
  hydroxymethylbilane = uroporphyrinogen III + H2O [RHEA:18965]
Step 4 of 4: uroporphyrinogen decarboxylase (EC 4.1.1.37). Genes: hemE (FEM01_15915, A0A5R8YZH5)
  uroporphyrinogen III + 4 H(+) = coproporphyrinogen III + 4 CO2 [RHEA:19865]

Sub-pathway: protoporphyrinogen-IX from coproporphyrinogen-III (AdoMet route)
Step 1 of 1: coproporphyrinogen dehydrogenase (EC 1.3.98.3). Genes: hemN (FEM01_14830, A0A5R8Z0E6)
  coproporphyrinogen III + 2 S-adenosyl-L-methionine = protoporphyrinogen IX + 2 5'-deoxyadenosine + 2 L-methionine + 2 CO2 [RHEA:15425]

Sub-pathway: protoporphyrinogen-IX from coproporphyrinogen-III (O2 route)
Step 1 of 1: coproporphyrinogen oxidase (EC 1.3.3.3). Genes: hemF (FEM01_22665, A0A5R8YMA5)
  coproporphyrinogen III + O2 + 2 H(+) = protoporphyrinogen IX + 2 CO2 + 2 H2O [RHEA:18257]

Sub-pathway: protoporphyrin-IX from protoporphyrinogen-IX
Step 1 of 1. Genes: hemJ (FEM01_15280, A0A5R8YZ51)
  protoporphyrinogen IX + 3 A = protoporphyrin IX + 3 AH2 [RHEA:62000]
